# 6030458C11Rik
Organism: Mus musculus (translated from human by orthology)
Identifier: Q8BGC1
Protein name: UPF0489 protein C5orf22 homolog

Regulation collected from pathway and interaction resources:
1. E2f4 (Transcription factor E2F4) induces transcription of 6030458C11Rik [HTRI, HTRIdb, DoRothEA confidence D; PMID 11799066, 17531812]
2. Binding partners, no direction known: Elof1 [HPRD, HuRI, IntAct, SPIKE; PMID 16189514, 32296183, 17145710]; Wbp11 [HINT, HPRD, HuRI, IntAct, SPIKE; PMID 33961781, 16189514, 32296183, 17145710]